L-tyrosine biosynthesis in Kroppenstedtia eburnea

Class: Amino-acid biosynthesis. Proteins placed by automatic annotation (unreviewed entries).

Sub-pathway: (4-hydroxyphenyl)pyruvate from prephenate (NAD(+) route)
Step 1 of 1: prephenate dehydrogenase (EC 1.3.1.12). Genes: SAMN05421790_101219 (A0A1N7IQB0)
  prephenate + NAD(+) = 3-(4-hydroxyphenyl)pyruvate + CO2 + NADH [RHEA:13869]
